Organism: Fragaria vesca
Source: MapMan bin assignment (PLAZA 5.0)

Genes assigned to this bin (9):
FvH4_2g05050, FvH4_5g03230, FvH4_5g03440, FvH4_5g03472, FvH4_6g41950, FvH4_6g41951, FvH4_6g41960, FvH4_6g41980, FvH4_6g53200

MapMan bin: Lipid metabolism > lipid degradation > triacylglycerol lipase activities > diacyl-/triacylglycerol lipase activities > lipase (LIP)
Identifier: 5.7.1.2.2
Parent bin: Lipid metabolism > lipid degradation > triacylglycerol lipase activities > diacyl-/triacylglycerol lipase activities
